Pathway: Lysine biosynthesis - Chryseobacterium bernardetii
KEGG pathway cben00300
Organism: Chryseobacterium bernardetii (Prokaryotes > Bacteria > Bacteroidota > Chryseobacterium)
Projected from a reference pathway through KEGG orthologs, so not all of it need apply to this organism.
Class: Metabolism > Amino acid metabolism

## Lysine biosynthesis, succinyl-DAP pathway, aspartate => lysine (module M00016, partly present)
1) L-Aspartate => 4-Phospho-L-aspartate. ATP + L-Aspartate <=> ADP + 4-Phospho-L-aspartate (R00480, EC 2.7.2.4). Catalysed by aspartate kinase: EG339_15885, EG339_23115; bifunctional aspartokinase / homoserine dehydrogenase 1: EG339_00995, EG339_08210.
2) 4-Phospho-L-aspartate => L-Aspartate 4-semialdehyde. L-Aspartate 4-semialdehyde + Orthophosphate + NADP+ <=> 4-Phospho-L-aspartate + NADPH + H+ (R02291, EC 1.2.1.11). Catalysed by aspartate-semialdehyde dehydrogenase: EG339_07025.
3) L-Aspartate 4-semialdehyde => (2S,4S)-4-Hydroxy-2,3,4,5-tetrahydrodipicolinate. L-Aspartate 4-semialdehyde + Pyruvate <=> (2S,4S)-4-Hydroxy-2,3,4,5-tetrahydrodipicolinate + H2O (R10147, EC 4.3.3.7). Catalysed by 4-hydroxy-tetrahydrodipicolinate synthase: EG339_09860, EG339_18035.
4) (2S,4S)-4-Hydroxy-2,3,4,5-tetrahydrodipicolinate => 2,3,4,5-Tetrahydrodipicolinate. 2,3,4,5-Tetrahydrodipicolinate + NAD+ + H2O <=> (2S,4S)-4-Hydroxy-2,3,4,5-tetrahydrodipicolinate + NADH + H+ (R04198, EC 1.17.1.8). Catalysed by 4-hydroxy-tetrahydrodipicolinate reductase: dapB (EG339_11850). Alternatively: 2,3,4,5-Tetrahydrodipicolinate + NADP+ + H2O <=> (2S,4S)-4-Hydroxy-2,3,4,5-tetrahydrodipicolinate + NADPH + H+ (R04199, EC 1.17.1.8). Catalysed by 4-hydroxy-tetrahydrodipicolinate reductase: dapB.
5) 2,3,4,5-Tetrahydrodipicolinate => N-Succinyl-2-L-amino-6-oxoheptanedioate. Succinyl-CoA + 2,3,4,5-Tetrahydrodipicolinate + H2O <=> CoA + N-Succinyl-2-L-amino-6-oxoheptanedioate (R04365, EC 2.3.1.117). Catalysed by 2,3,4,5-tetrahydropyridine-2,6-dicarboxylate N-succinyltransferase: EG339_17560.
6) N-Succinyl-2-L-amino-6-oxoheptanedioate <=> N-Succinyl-LL-2,6-diaminoheptanedioate. N-Succinyl-LL-2,6-diaminoheptanedioate + 2-Oxoglutarate <=> N-Succinyl-2-L-amino-6-oxoheptanedioate + L-Glutamate (R04475, EC 2.6.1.17). Catalysed by acetylornithine/N-succinyldiaminopimelate aminotransferase: EG339_00375, EG339_14910.
7) N-Succinyl-LL-2,6-diaminoheptanedioate => LL-2,6-Diaminoheptanedioate. Reaction R02734. No gene is listed for this step.
8) LL-2,6-Diaminoheptanedioate <=> meso-2,6-Diaminoheptanedioate (R02735, EC 5.1.1.7). Catalysed by diaminopimelate epimerase: EG339_14730.
9) meso-2,6-Diaminoheptanedioate => L-Lysine. meso-2,6-Diaminoheptanedioate <=> L-Lysine + CO2 (R00451, EC 4.1.1.20). Catalysed by diaminopimelate decarboxylase: lysA (EG339_04770).

## Further reactions
meso-2,6-Diaminoheptanedioate => UDP-N-acetylmuramoyl-L-alanyl-gamma-D-glutamyl-meso-2,6-diaminopimelate. ATP + UDP-N-acetylmuramoyl-L-alanyl-D-glutamate + meso-2,6-Diaminoheptanedioate <=> ADP + Orthophosphate + UDP-N-acetylmuramoyl-L-alanyl-gamma-D-glutamyl-meso-2,6-diaminopimelate (R02788, EC 6.3.2.13). Catalysed by UDP-N-acetylmuramoyl-L-alanyl-D-glutamate--2,6-diaminopimelate ligase: EG339_05125.
UDP-N-acetylmuramoyl-L-alanyl-gamma-D-glutamyl-meso-2,6-diaminopimelate => UDP-N-acetylmuramoyl-L-alanyl-D-glutamyl-6-carboxy-L-lysyl-D-alanyl-D-alanine. ATP + UDP-N-acetylmuramoyl-L-alanyl-gamma-D-glutamyl-meso-2,6-diaminopimelate + D-Alanyl-D-alanine <=> ADP + Orthophosphate + UDP-N-acetylmuramoyl-L-alanyl-D-glutamyl-6-carboxy-L-lysyl-D-alanyl-D-alanine (R04617, EC 6.3.2.10). Catalysed by Alr-MurF fusion protein: EG339_05555; UDP-N-acetylmuramoyl-tripeptide--D-alanyl-D-alanine ligase: murF (EG339_22705).
L-Homoserine <=> L-Aspartate 4-semialdehyde. L-Homoserine + NAD+ <=> L-Aspartate 4-semialdehyde + NADH + H+ (R01773, EC 1.1.1.3). Catalysed by bifunctional aspartokinase / homoserine dehydrogenase 1: EG339_00995, EG339_08210.
L-Homoserine <=> L-Aspartate 4-semialdehyde. L-Homoserine + NADP+ <=> L-Aspartate 4-semialdehyde + NADPH + H+ (R01775, EC 1.1.1.3). Catalysed by bifunctional aspartokinase / homoserine dehydrogenase 1: EG339_00995, EG339_08210.
